7,8-dihydroneopterin triphosphate biosynthesis in Flavobacterium saccharophilum

Class: Cofactor biosynthesis. Proteins placed by automatic annotation (unreviewed entries).

Sub-pathway: 7,8-dihydroneopterin triphosphate from GTP
Step 1 of 1: GTP cyclohydrolase I (EC 3.5.4.16). Genes: folE (SAMN05444366_4310, A0A1M7M2E5)
  GTP + H2O = 7,8-dihydroneopterin 3'-triphosphate + formate + H(+) [RHEA:17473]
